Ribosome 30S subunit in Hujiaoplasma nucleasis zrk29

Genome GCF_013745115.1 (Mycoplasmota); 21 of 21 orthologous groups present.

- RpsA, Ribosomal protein S1 (COG0539): HF295_RS02300 (WP_312032232.1, 468 aa)
- RpsB, Ribosomal protein S2 (COG0052): HF295_RS04995 (WP_312031079.1, 338 aa)
- RpsC, Ribosomal protein S3 (COG0092): HF295_RS05565 (WP_312031191.1, 216 aa)
- RpsD, Ribosomal protein S4 or related protein (COG0522): HF295_RS03955 (WP_312032560.1, 200 aa)
- RpsE, Ribosomal protein S5 (COG0098): HF295_RS05510 (WP_312031181.1, 175 aa)
- RpsF, Ribosomal protein S6 (COG0360): HF295_RS05145 (WP_312031109.1, 96 aa)
- RpsG, Ribosomal protein S7 (COG0049): HF295_RS05190 (WP_312031118.1, 156 aa)
- RpsH, Ribosomal protein S8 (COG0096): HF295_RS05525 (WP_312031184.1, 132 aa)
- RpsI, Ribosomal protein S9 (COG0103): HF295_RS05375 (WP_312031152.1, 131 aa)
- RpsJ, Ribosomal protein S10 (COG0051): HF295_RS05600 (WP_312031198.1, 101 aa)
- RpsK, Ribosomal protein S11 (COG0100): HF295_RS05465 (WP_312031172.1, 129 aa)
- RpsL, Ribosomal protein S12 (COG0048): HF295_RS05195 (WP_312031119.1, 136 aa)
- RpsM, Ribosomal protein S13 (COG0099): HF295_RS05470 (WP_312031173.1, 121 aa)
- RpsN, Ribosomal protein S14 (COG0199): HF295_RS05530 (WP_312031185.1, 61 aa)
- RpsO, Ribosomal protein S15P/S13E (COG0184): HF295_RS01540 (WP_312032089.1, 89 aa)
- RpsP, Ribosomal protein S16 (COG0228): HF295_RS04240 (WP_312030940.1, 89 aa)
- RpsQ, Ribosomal protein S17 (COG0186): HF295_RS05550 (WP_312031189.1, 86 aa)
- RpsR, Ribosomal protein S18 (COG0238): HF295_RS05135 (WP_312031107.1, 79 aa)
- RpsS, Ribosomal protein S19 (COG0185): HF295_RS05575 (WP_312031193.1, 93 aa)
- RpsT, Ribosomal protein S20 (COG0268): HF295_RS00775 (WP_312031938.1, 86 aa)
- RpsU, Ribosomal protein S21 (COG0828): HF295_RS01295 (WP_312032041.1, 55 aa)
